One subsystem of Gut microbiome atlas model msp_0531, a genome-scale metabolic model of unclassified Muribaculaceae (metagenomic species pangenome msp_0531): 12 reactions.
The model file names no subsystems; reactions are grouped by the subsystem or pathway that their identifiers have in BiGG, VMH, KEGG or MetaCyc, so a group may be only a fragment of its pathway.

1. N6-(L-1,3-Dicarboxypropyl)-L-lysine:NAD+ oxidoreductase, EC 1.5.1.7
   NADH + 2-Oxoglutarate + L-Lysine + H+ → H2O + NAD + Saccharopine  (cytosol)

2. L-2-Aminoadipate:2-oxoglutarate aminotransferase, EC 2.6.1.39
   2-Oxoglutarate + L-2-Aminoadipate ⇌ L-Glutamate + 2-Oxoadipate  (cytosol)

3. Acetyl-L,L-diaminopimelate aminotransferase, EC 2.6.1.-
   2-Oxoglutarate + N-acetyl-LL-2,6-diaminopimelate ⇌ L-Glutamate + L-2-Acetamido-6-oxopimelate  (cytosol)

4. Acetyl-CoA:L-2,3,4,5-tetrahydrodipicolinate N2-acetyltransferase, EC 2.3.1.89
   H2O + Acetyl-CoA + tetrahydrodipicolinate ⇌ CoA + L-2-Acetamido-6-oxopimelate  (cytosol)

5. N6-Acetyl-LL-2,6-diaminoheptanedioate amidohydrolase, EC 3.5.1.47
   H2O + N-acetyl-LL-2,6-diaminopimelate → Acetate + LL-2,6-Diaminopimelate  (cytosol)

6. N-Succinyl-LL-2,6-diaminoheptanedioate amidohydrolase, EC 3.5.1.18
   H2O + N-Succinyl-L-2,6-diaminopimelate ⇌ Succinate + LL-2,6-Diaminopimelate  (cytosol)

7. LL-2,6-Diaminoheptanedioate 2-epimerase, EC 5.1.1.7
   LL-2,6-Diaminopimelate ⇌ meso-2,6-Diaminopimelate  (cytosol)

8. UDP-N-acetylmuramoyl-L-alanyl-D-glutamate:meso-2,6-, EC 6.3.2.13
   ATP + meso-2,6-Diaminopimelate + UDP-N-acetylmuramoyl-L-alanyl-D-glutamate → ADP + Phosphate + H+ + UDP-N-acetylmuramoyl-L-alanyl-D-gamma-glutamyl-meso-2-6-diaminopimelate  (cytosol)

9. UDP-N-acetylmuramoyl-L-alanyl-D-glutamyl-meso-2,6-, EC 6.3.2.10, 6.3.2.15
   ATP + Ala-Ala + UDP-N-acetylmuramoyl-L-alanyl-D-gamma-glutamyl-meso-2-6-diaminopimelate → ADP + Phosphate + H+ + UDP-N-acetylmuramoyl-L-alanyl-D-glutamyl-6-carboxy-L-lysyl-D-alanyl- D-alanine  (cytosol)

10. LL-2,6-diaminoheptanedioate:2-oxoglutarate aminotransferase, EC 2.6.1.83
   2-Oxoglutarate + LL-2,6-Diaminopimelate → H2O + L-Glutamate + H+ + tetrahydrodipicolinate  (cytosol)

11. 2,3,4,5-Tetrahydrodipicolinate:NAD+ oxidoreductase, EC 1.3.1.26
   NAD + tetrahydrodipicolinate ⇌ NADH + H+ + Dihydrodipicolinate  (cytosol)

12. 2,3,4,5-Tetrahydrodipicolinate:NADP+ oxidoreductase, EC 1.3.1.26
   NADP + tetrahydrodipicolinate ⇌ NADPH + H+ + Dihydrodipicolinate  (cytosol)

Subsystem: Lysine biosynthesis